Pathway: Glycosphingolipid biosynthesis - lacto and neolacto series - Maylandia zebra (zebra mbuna)
KEGG pathway mze00601
Organism: Maylandia zebra (zebra mbuna) (Eukaryotes > Animals > Fishes > other Teleostei)
Projected from a reference pathway through KEGG orthologs, so not all of it need apply to this organism.
Class: Metabolism > Glycan biosynthesis and metabolism

[Glycosphingolipid biosynthesis, lacto-series, LacCer => Lc4Cer (module M00070, complete in this genome)]
Step 1: Lactosylceramide => Lc3Cer. UDP-N-acetyl-D-glucosamine + Lactosylceramide <=> UDP + Lc3Cer (R05971, EC 2.4.1.206). Catalysed by beta-1,3-N-acetylglucosaminyltransferase 5: b3gnt5b (101475629), b3gnt5a (101479343).
Step 2: Lc3Cer => Lc4Cer. UDP-D-galactose + Lc3Cer <=> UDP + Lc4Cer (R06006, EC 2.4.1.86). Catalysed by beta-1,3-galactosyltransferase 1: b3galt1b (101466060), 101478566; beta-1,3-galactosyltransferase 2: 101465145, 101465460, 101467453, b3galt2 (101467655), b3galt8 (101468918), 101476083, 101481577, 101485333, 101485606, 106675881.

[Further reactions]
Lc3Cer => Paragloboside. UDP-D-galactose + Lc3Cer <=> UDP + Paragloboside (R05977, EC 2.4.1.275, 2.4.1.-). Catalysed by beta-1,4-galactosyltransferase 1: b4galt1l (101472320), 101486761; beta-1,4-galactosyltransferase 2: b4galt2 (101464552), 112429855, 112432595; beta-1,4-galactosyltransferase 3: b4galt3 (101466647), si:dkey-199f5.8 (101482004), 143419452; beta-1,4-galactosyltransferase 4: b4galt4 (101466383).
Lc4Cer => 3'-isoLM1. CMP-N-acetylneuraminate + Lc4Cer <=> CMP + 3'-isoLM1 (R06153, EC 2.4.3.6). Catalysed by N-acetyllactosaminide alpha-2,3-sialyltransferase (sialyltransferase 6): st3gal3b (101484929); beta-galactoside alpha-2,3-sialyltransferase (sialyltransferase 4C): st3gal4 (101465046).
Paragloboside => nLc5Cer. UDP-N-acetyl-D-glucosamine + Paragloboside <=> UDP + nLc5Cer (R05975, EC 2.4.1.149). Catalysed by N-acetyllactosaminide beta-1,3-N-acetylglucosaminyltransferase: 101464351, 101467932, b3gnt2b (101470823), 101481391; beta-1,3-N-acetylglucosaminyltransferase 3: 101474209, 105940915.
nLc5Cer => nLc6Cer. UDP-D-galactose + nLc5Cer <=> UDP + nLc6Cer (R06033, EC 2.4.1.-). Catalysed by beta-1,4-galactosyltransferase 1: b4galt1l, 101486761; beta-1,4-galactosyltransferase 3: b4galt3, si:dkey-199f5.8, 143419452; beta-1,4-galactosyltransferase 4: b4galt4.
nLc6Cer => nLc7Cer. UDP-N-acetyl-D-glucosamine + nLc6Cer <=> UDP + nLc7Cer (R05974, EC 2.4.1.149). Catalysed by N-acetyllactosaminide beta-1,3-N-acetylglucosaminyltransferase: 101464351, 101467932, b3gnt2b, 101481391; beta-1,3-N-acetylglucosaminyltransferase 3: 101474209, 105940915.
VI2Fuc-nLc6 => (Gal)3 (Glc)1 (GlcNAc)2 (LFuc)2 (Cer)1. GDP-L-fucose + VI2Fuc-nLc6 <=> GDP + G00081 (R06076, EC 2.4.1.152). Catalysed by 4-galactosyl-N-acetylglucosaminide 3-alpha-L-fucosyltransferase: fut9a (101475990); galactoside alpha-1,3-fucosyltransferase 4: 101486177.
(Gal)3 (Glc)1 (GlcNAc)2 (LFuc)2 (Cer)1 => Trifucosyl Lewis y. GDP-L-fucose + G00081 <=> GDP + Trifucosyl Lewis y (R06227, EC 2.4.1.152, 2.4.1.-). Catalysed by 4-galactosyl-N-acetylglucosaminide 3-alpha-L-fucosyltransferase: fut9a; galactoside alpha-1,3-fucosyltransferase 4: 101486177.
nLc6Cer => V3Fuc-nLc6Cer. GDP-L-fucose + nLc6Cer <=> GDP + V3Fuc-nLc6Cer (R06038, EC 2.4.1.152, 2.4.1.-). Catalysed by 4-galactosyl-N-acetylglucosaminide 3-alpha-L-fucosyltransferase: fut9a; galactoside alpha-1,3-fucosyltransferase 4: 101486177.
V3Fuc-nLc6Cer => V3Fuc,III3Fuc-nLc6Cer. GDP-L-fucose + V3Fuc-nLc6Cer <=> GDP + V3Fuc,III3Fuc-nLc6Cer (R06221, EC 2.4.1.152, 2.4.1.-). Catalysed by 4-galactosyl-N-acetylglucosaminide 3-alpha-L-fucosyltransferase: fut9a; galactoside alpha-1,3-fucosyltransferase 4: 101486177.
nLc6Cer => III3Fuc-nLc6Cer. GDP-L-fucose + nLc6Cer <=> GDP + III3Fuc-nLc6Cer (R06230, EC 2.4.1.152, 2.4.1.-). Catalysed by 4-galactosyl-N-acetylglucosaminide 3-alpha-L-fucosyltransferase: fut9a; galactoside alpha-1,3-fucosyltransferase 4: 101486177.
IV2Fuc-nLc4Cer => III3,IV2Fuc-nLc4Cer. GDP-L-fucose + IV2Fuc-nLc4Cer <=> GDP + III3,IV2Fuc-nLc4Cer (R06095, EC 2.4.1.152, 2.4.1.-). Catalysed by 4-galactosyl-N-acetylglucosaminide 3-alpha-L-fucosyltransferase: fut9a; galactoside alpha-1,3-fucosyltransferase 4: 101486177.
Paragloboside => III3Fuc-nLc4Cer. GDP-L-fucose + Paragloboside <=> GDP + III3Fuc-nLc4Cer (R06025, EC 2.4.1.152, 2.4.1.-). Catalysed by 4-galactosyl-N-acetylglucosaminide 3-alpha-L-fucosyltransferase: fut9a; galactoside alpha-1,3-fucosyltransferase 4: 101486177.
Sialyl-3-paragloboside => 3',8'-LD1. CMP-N-acetylneuraminate + Sialyl-3-paragloboside <=> CMP + 3',8'-LD1 (R06032, EC 2.4.3.8). Catalysed by alpha-N-acetylneuraminate alpha-2,8-sialyltransferase (sialyltransferase 8A): st8sia1 (101480363).
Sialyl-3-paragloboside => IV3NeuAc,III3Fuc-nLc4Cer. GDP-L-fucose + Sialyl-3-paragloboside <=> GDP + IV3NeuAc,III3Fuc-nLc4Cer (R06075, EC 2.4.1.-). Catalysed by galactoside alpha-1,3-fucosyltransferase 4: 101486177; galactoside alpha-1,3-fucosyltransferase 7: fut7 (101471401), fut7 (101482941).
nLc8Cer => (Gal)4 (Glc)1 (GlcNAc)3 (LFuc)1 (Cer)1. GDP-L-fucose + nLc8Cer <=> GDP + G00084 (R06039, EC 2.4.1.152, 2.4.1.-). Catalysed by 4-galactosyl-N-acetylglucosaminide 3-alpha-L-fucosyltransferase: fut9a; galactoside alpha-1,3-fucosyltransferase 4: 101486177.
(Gal)4 (Glc)1 (GlcNAc)3 (LFuc)1 (Cer)1 => (Gal)4 (Glc)1 (GlcNAc)3 (LFuc)2 (Cer)1. GDP-L-fucose + G00084 <=> GDP + G00085 (R06222, EC 2.4.1.152, 2.4.1.-). Catalysed by 4-galactosyl-N-acetylglucosaminide 3-alpha-L-fucosyltransferase: fut9a; galactoside alpha-1,3-fucosyltransferase 4: 101486177.
(Gal)4 (Glc)1 (GlcNAc)3 (LFuc)2 (Cer)1 => (Gal)4 (Glc)1 (GlcNAc)3 (LFuc)3 (Cer)1. GDP-L-fucose + G00085 <=> GDP + G00086 (R06224, EC 2.4.1.152, 2.4.1.-). Catalysed by 4-galactosyl-N-acetylglucosaminide 3-alpha-L-fucosyltransferase: fut9a; galactoside alpha-1,3-fucosyltransferase 4: 101486177.

[Modules complete in this genome]
Glycosphingolipid biosynthesis, lacto-series, LacCer => Lc4Cer (M00070)
Glycosphingolipid biosynthesis, neolacto-series, LacCer => nLc4Cer (M00071)
